Organism: Sus scrofa

Receptors in cell-cell communication lists:
- FGFR1: listed by ConnectomeDB2025; inferred from the human pair; PMID 16597617
- FGFR2: listed by ConnectomeDB2025; inferred from the human pair; PMID 15621532, 16597617
- FGFR3: listed by ConnectomeDB2025; inferred from the human pair; PMID 16597617
- FGFR4: listed by ConnectomeDB2025; inferred from the human pair; PMID 16597617

Ligand: FGF16